Pathway: Histidine metabolism - Actinomadura citrea
KEGG pathway acir00340
Organism: Actinomadura citrea (Prokaryotes > Bacteria > Actinomycetota > Actinomadura)
Projected from a reference pathway through KEGG orthologs, so not all of it need apply to this organism.
Class: Metabolism > Amino acid metabolism

Histidine biosynthesis, PRPP => histidine (module M00026, partly present)
1. 5-Phospho-alpha-D-ribose 1-diphosphate <=> 1-(5-Phospho-D-ribosyl)-ATP. 1-(5-Phospho-D-ribosyl)-ATP + Diphosphate <=> ATP + 5-Phospho-alpha-D-ribose 1-diphosphate (R01071, EC 2.4.2.17). Catalysed by ATP phosphoribosyltransferase: hisG (OG979_04210).
2. 1-(5-Phospho-D-ribosyl)-ATP => Phosphoribosyl-AMP. Reaction R04035. No gene is listed for this step.
3. Phosphoribosyl-AMP => 5-(5-Phospho-D-ribosylaminoformimino)-1-(5-phosphoribosyl)-imidazole-4-carboxamide. Phosphoribosyl-AMP + H2O <=> 5-(5-Phospho-D-ribosylaminoformimino)-1-(5-phosphoribosyl)-imidazole-4-carboxamide (R04037, EC 3.5.4.19). Catalysed by phosphoribosyl-AMP cyclohydrolase: OG979_17775.
4. 5-(5-Phospho-D-ribosylaminoformimino)-1-(5-phosphoribosyl)-imidazole-4-carboxamide <=> N-(5'-Phospho-D-1'-ribulosylformimino)-5-amino-1-(5''-phospho-D-ribosyl)-4-imidazolecarboxamide (R04640, EC 5.3.1.16). Catalysed by phosphoribosyl isomerase A: priA (OG979_03710).
5. N-(5'-Phospho-D-1'-ribulosylformimino)-5-amino-1-(5''-phospho-D-ribosyl)-4-imidazolecarboxamide => D-erythro-1-(Imidazol-4-yl)glycerol 3-phosphate. N-(5'-Phospho-D-1'-ribulosylformimino)-5-amino-1-(5''-phospho-D-ribosyl)-4-imidazolecarboxamide + L-Glutamine <=> D-erythro-1-(Imidazol-4-yl)glycerol 3-phosphate + 1-(5'-Phosphoribosyl)-5-amino-4-imidazolecarboxamide + L-Glutamate (R04558, EC 4.3.2.10). Catalysed by imidazole glycerol-phosphate synthase subunit HisF: hisF (OG979_03705); imidazole glycerol-phosphate synthase subunit HisH: hisH (OG979_03715).
6. D-erythro-1-(Imidazol-4-yl)glycerol 3-phosphate => 3-(Imidazol-4-yl)-2-oxopropyl phosphate. D-erythro-1-(Imidazol-4-yl)glycerol 3-phosphate <=> 3-(Imidazol-4-yl)-2-oxopropyl phosphate + H2O (R03457, EC 4.2.1.19). Catalysed by imidazoleglycerol-phosphate dehydratase: hisB (OG979_03725).
7. 3-(Imidazol-4-yl)-2-oxopropyl phosphate <=> L-Histidinol phosphate. L-Histidinol phosphate + 2-Oxoglutarate <=> 3-(Imidazol-4-yl)-2-oxopropyl phosphate + L-Glutamate (R03243, EC 2.6.1.9). Catalysed by histidinol-phosphate aminotransferase: OG979_03730, hisC (OG979_16885), cobC (OG979_28050).
8. L-Histidinol phosphate => L-Histidinol. L-Histidinol phosphate + H2O <=> L-Histidinol + Orthophosphate (R03013, EC 3.1.3.15). Catalysed by histidinol-phosphatase: hisN (OG979_08720).
9. L-Histidinol => L-Histidinal. L-Histidinol + NAD+ <=> L-Histidinal + NADH + H+ (R03012, EC 1.1.1.23). Catalysed by histidinol dehydrogenase: hisD (OG979_03735).
10. L-Histidinal => L-Histidine. L-Histidinal + H2O + NAD+ <=> L-Histidine + NADH + H+ (R01163, EC 1.1.1.23). Catalysed by histidinol dehydrogenase: hisD.

Histidine degradation, histidine => N-formiminoglutamate => glutamate (module M00045, partly present)
1. L-Histidine => Urocanate. L-Histidine <=> Urocanate + Ammonia (R01168, EC 4.3.1.3). Catalysed by histidine ammonia-lyase: hutH (OG979_07650), OG979_07710, OG979_32115.
2. Urocanate => 4-Imidazolone-5-propanoate. 4-Imidazolone-5-propanoate <=> Urocanate + H2O (R02914, EC 4.2.1.49). Catalysed by urocanate hydratase: hutU (OG979_07645).
3. 4-Imidazolone-5-propanoate => N-Formimino-L-glutamate. 4-Imidazolone-5-propanoate + H2O <=> N-Formimino-L-glutamate (R02288, EC 3.5.2.7). Catalysed by imidazolonepropionase: hutI (OG979_05780), hutI (OG979_07630).
4. N-Formimino-L-glutamate => N-Formyl-L-glutamate. Reaction R02286. No gene is listed for this step.
5. N-Formyl-L-glutamate => L-Glutamate. Reaction R00525. No gene is listed for this step.

Ergothioneine biosynthesis, bacteria, histidine => ergothioneine (module M01062, partly present)
1. L-Glutamate + L-Cysteine => gamma-L-Glutamyl-L-cysteine. ATP + L-Glutamate + L-Cysteine <=> ADP + Orthophosphate + gamma-L-Glutamyl-L-cysteine (R00894, EC 6.3.2.2). Catalysed by glutamate---cysteine ligase: egtA (OG979_07750).
2. New starting compound: L-Histidine => Hercynine. L-Histidine + 3 S-Adenosyl-L-methionine + H+ <=> Hercynine + 3 S-Adenosyl-L-homocysteine (R01169, EC 2.1.1.44). Catalysed by L-histidine Nalpha-methyltransferase: egtD (OG979_07735).
3. gamma-L-Glutamyl-L-cysteine + Hercynine => gamma-L-Glutamyl-S-(hercyn-2-yl)-L-cysteine S-oxide. Hercynine + gamma-L-Glutamyl-L-cysteine + Oxygen <=> gamma-L-Glutamyl-S-(hercyn-2-yl)-L-cysteine S-oxide + H2O (R11013, EC 1.14.99.50). Catalysed by gamma-glutamyl hercynylcysteine S-oxide synthase: egtB (OG979_07745).
4. gamma-L-Glutamyl-S-(hercyn-2-yl)-L-cysteine S-oxide => S-(Hercyn-2-yl)-L-cysteine S-oxide. gamma-L-Glutamyl-S-(hercyn-2-yl)-L-cysteine S-oxide + H2O <=> S-(Hercyn-2-yl)-L-cysteine S-oxide + L-Glutamate (R11021, EC 3.5.1.118). Catalysed by gamma-glutamyl hercynylcysteine S-oxide hydrolase: egtC (OG979_07740).
5. S-(Hercyn-2-yl)-L-cysteine S-oxide => Ergothioneine. Reaction R11023. No gene is listed for this step.

Further reactions
- Imidazole-4-acetaldehyde => Imidazole-4-acetate. Imidazole-4-acetaldehyde + NAD+ + H2O <=> Imidazole-4-acetate + NADH + H+ (R04065, EC 1.2.1.3). Catalysed by aldehyde dehydrogenase (NAD+): OG979_01205, OG979_07035, OG979_12260, OG979_31955.
- N-Methylhistamine => Methylimidazole acetaldehyde. N-Methylhistamine + H2O + Oxygen <=> Methylimidazole acetaldehyde + Ammonia + Hydrogen peroxide (R04674, EC 1.4.3.4). Catalysed by monoamine oxidase: OG979_03965.

Compounds on the reference map, across all species
L-Glutamate; 2-Oxoglutarate; L-Aspartate; 5-Phospho-alpha-D-ribose 1-diphosphate; L-Histidine; Carnosine; Histamine; N-Formimino-L-glutamate; Urocanate; L-Histidinol; N-Formyl-L-aspartate; N-Formyl-L-glutamate; L-Histidinol phosphate; N(pi)-Methyl-L-histidine; beta-Alanyl-N(pi)-methyl-L-histidine; 3-(Imidazol-4-yl)-2-oxopropyl phosphate; L-Histidinal; 1-(5-Phospho-D-ribosyl)-ATP; Phosphoribosyl-AMP; Imidazole-4-acetate; Imidazol-5-yl-pyruvate; N-Formimino-L-aspartate; 4-Imidazolone-5-propanoate; 1-(5-Phosphoribosyl)imidazole-4-acetate; D-erythro-1-(Imidazol-4-yl)glycerol 3-phosphate; 1-(5'-Phosphoribosyl)-5-amino-4-imidazolecarboxamide; 5-(5-Phospho-D-ribosylaminoformimino)-1-(5-phosphoribosyl)-imidazole-4-carboxamide; N-(5'-Phospho-D-1'-ribulosylformimino)-5-amino-1-(5''-phospho-D-ribosyl)-4-imidazolecarboxamide; N-Methylhistamine; Imidazole-4-acetaldehyde; (1-Ribosylimidazole)-4-acetate; 4-Imidazolone-5-acetate; 4-(beta-Acetylaminoethyl)imidazole; Hydantoin-5-propionate; Imidazole lactate; Ergothioneine; Thiourocanic acid; 4-Oxoglutaramate; Hercynine; Methylimidazole acetaldehyde; Methylimidazoleacetic acid; N-Carbamyl-L-glutamate; Isoglutamine; Formylisoglutamine; Dihydrourocanate; S-(Hercyn-2-yl)-L-cysteine S-oxide; gamma-L-Glutamyl-S-(hercyn-2-yl)-L-cysteine S-oxide

Related pathways
- Pentose phosphate pathway; Purine metabolism; Alanine, aspartate and glutamate metabolism
